CTP biosynthesis via de novo pathway in Agrobacterium tumefaciens

Class: Pyrimidine metabolism. Proteins placed by automatic annotation (unreviewed entries).

Sub-pathway: UDP from UMP (UMPK route)
Step 1 of 1: UMP kinase (EC 2.7.4.22). Genes: pyrH (RU07_20115, A0A0D0JUT7)
  UMP + ATP = UDP + ADP [RHEA:24400]

Sub-pathway: CTP from UDP
Step 2 of 2: CTP synthase (glutamine hydrolyzing) (EC 6.3.4.2). Genes: pyrG (RU07_19950, A0A0D0KI26)
  UTP + L-glutamine + ATP + H2O = CTP + L-glutamate + ADP + phosphate + 2 H(+) [RHEA:26426]
  L-glutamine + H2O = L-glutamate + NH4(+) [RHEA:15889]
  UTP + NH4(+) + ATP = CTP + ADP + phosphate + 2 H(+) [RHEA:16597]
